LPS core biosynthesis in Leptospira kemamanensis

Class: Bacterial outer membrane biogenesis. Proteins placed by automatic annotation (unreviewed entries).

Member: lipid IVA 3-deoxy-D-manno-octulosonic acid transferase (EC 2.4.99.12). Genes: EHQ59_15325 (A0A4V3JPW8)
  lipid IVA (E. coli) + CMP-3-deoxy-beta-D-manno-octulosonate = alpha-Kdo-(2->6)-lipid IVA (E. coli) + CMP + H(+) [RHEA:28066]
